A KEGG organism pathway
Organism: Pipistrellus kuhlii (Kuhl's pipistrelle) (Eukaryotes > Animals > Mammals > Chiroptera)
Projected from a reference pathway through KEGG orthologs, so not all of it need apply to this organism.

[Interactions and regulation (reference wiring, genes placed by orthology)]
EGF activates EGFR.
EGFR activates PLCG1/PLCG2 and SHC1 group (SHC1, SHC2, SHC3, SHC4) by phosphorylation.
EGFR activates PIK3CB group (PIK3CB, PIK3CA, PIK3CD, PIK3R1, PIK3R2, 118722550 [PIK3R1_2_3]).
PLCG1/PLCG2 activates D-myo-Inositol 1,4,5-trisphosphate and Diacylglycerol.
Diacylglycerol activates PRKCA/PRKCB/PRKCG.
PRKCA/PRKCB/PRKCG indirectly activates HRAS/KRAS/NRAS.
HRAS/KRAS/NRAS activates BRAF group (BRAF, RAF1, ARAF, 118731837 [RAF1]) and PIK3CB group.
PIK3CB group activates Phosphatidylinositol-3,4,5-trisphosphate.
Phosphatidylinositol-3,4,5-trisphosphate activates AKT2/AKT1/AKT3.
AKT2/AKT1/AKT3 activates MTOR by phosphorylation.
BRAF group activates MAP2K1/MAP2K2 by phosphorylation.
MAP2K1/MAP2K2 activates MAPK3/MAPK1 by phosphorylation.
SHC1 group activates GRB2.
GRB2 activates SOS1/SOS2.
SOS1/SOS2 activates HRAS/KRAS/NRAS.
TGFA activates EGFR.
PDGFA/PDGFB activates PDGFRA/PDGFRB.
PDGFRA/PDGFRB activates PLCG1/PLCG2 and SHC1 group by phosphorylation.
PDGFRA/PDGFRB activates PIK3CB group.
IGF1 activates IGF1R.
IGF1R activates PLCG1/PLCG2 and SHC1 group by phosphorylation.
IGF1R activates PIK3CB group.
Calcium cation activates CALM3 group (CALM3, CALM1, CALM2, CALML4, CALML5, 118718374 [CALM], 118731877 [CALM]) and PRKCA/PRKCB/PRKCG.
CALM3 group activates CAMK1 group (CAMK1, CAMK1G, CAMK1D, CAMK2A, CAMK2B, CAMK2G, CAMK2D, CAMK4).
CAMK1 group indirectly activates HRAS/KRAS/NRAS.
MDM2 inhibits TP53.
TP53 induces expression of CDKN1A.
CDKN1A inhibits the complex of CCND1 + CDK4/CDK6.
The complex of CCND1 + CDK4/CDK6 phosphorylates RB1.
RB1 dissociates from E2F1/E2F2/E2F3.
PTEN has lost its interaction with Phosphatidylinositol-3,4,5-trisphosphate.
D-myo-Inositol 1,4,5-trisphosphate activates PLCG1/PLCG2.
TP53 has lost its interaction with CDKN1A, GADD45G/GADD45A/GADD45B, BAX, BAK1, DDB2 and POLK.
The complex of CCND1 + CDK4/CDK6 phosphorylates RB1.

[Genes]
PIK3CB (118715291): phosphatidylinositol 4,5-bisphosphate 3-kinase catalytic subunit beta isoform isoform X1 [K00922; EC 2.7.1.153]
PIK3CA (118722506): phosphatidylinositol 4,5-bisphosphate 3-kinase catalytic subunit alpha isoform isoform X1 [K00922; EC 2.7.1.153]
PIK3CD (118731984): phosphatidylinositol 4,5-bisphosphate 3-kinase catalytic subunit delta isoform isoform X1 [K00922; EC 2.7.1.153]
PTEN (118719258): phosphatidylinositol 3,4,5-trisphosphate 3-phosphatase and dual-specificity protein phosphatase PTEN isoform X1 [K01110; EC 3.1.3.16, 3.1.3.48, 3.1.3.67]
PLCG1 (118708113): 1-phosphatidylinositol 4,5-bisphosphate phosphodiesterase gamma-1 isoform X1 [K01116; EC 3.1.4.11]
CDK4 (118730275): cyclin-dependent kinase 4 [K02089; EC 2.7.11.22]
CDK6 (118714298): cyclin-dependent kinase 6 [K02091; EC 2.7.11.22]
BAX (118712174): apoptosis regulator BAX isoform X1 [K02159]
CALM3 (118706794): calmodulin-3 [K02183]
CALM1 (118713873): calmodulin-1 isoform X1 [K02183]
CALM2 (118717332): calmodulin-2 [K02183]
118718374: calmodulin-1-like [K02183]
CALML4 (118719006): calmodulin-like protein 4 isoform X1 [K02183]
118731877: calmodulin-like protein 3 [K02183]
CALML5 (118731882): calmodulin-like protein 5 [K02183]
PIK3R1 (118703803): phosphatidylinositol 3-kinase regulatory subunit alpha isoform X1 [K02649]
118722550: phosphatidylinositol 3-kinase regulatory subunit gamma [K02649]
PIK3R2 (118725879): phosphatidylinositol 3-kinase regulatory subunit beta isoform X1 [K02649]
PRKCA (118726595): protein kinase C alpha type isoform X1 [K02677; EC 2.7.11.13]
HRAS (118717957): GTPase HRas [K02833]
SOS1 (118717255): son of sevenless homolog 1 isoform X1 [K03099]
SOS2 (118718513): son of sevenless homolog 2 isoform X1 [K03099]
POLK (118703506): DNA polymerase kappa isoform X1 [K03511; EC 2.7.7.7]
EGF (118702736): pro-epidermal growth factor [K04357]
PDGFA (118715966): platelet-derived growth factor subunit A isoform X1 [K04359]
EGFR (118727800): epidermal growth factor receptor [K04361; EC 2.7.10.1]
PDGFRA (118706667): platelet-derived growth factor receptor alpha isoform X1 [K04363; EC 2.7.10.1]
GRB2 (118704441): growth factor receptor-bound protein 2 isoform X1 [K04364]
BRAF (118713842): serine/threonine-protein kinase B-raf isoform X1 [K04365; EC 2.7.11.1]
RAF1 (118715231): RAF proto-oncogene serine/threonine-protein kinase isoform X1 [K04366; EC 2.7.11.1]
118731837: LOW QUALITY PROTEIN: RAF proto-oncogene serine/threonine-protein kinase-like [K04366; EC 2.7.11.1]
MAP2K1 (118719104): dual specificity mitogen-activated protein kinase kinase 1 isoform X1 [K04368; EC 2.7.12.2]
MAP2K2 (118731359): dual specificity mitogen-activated protein kinase kinase 2 isoform X1 [K04369; EC 2.7.12.2]
MAPK3 (118704886): mitogen-activated protein kinase 3 [K04371; EC 2.7.11.24]
MAPK1 (118725266): mitogen-activated protein kinase 1 isoform X1 [K04371; EC 2.7.11.24]
GADD45G (118708686): growth arrest and DNA damage-inducible protein GADD45 gamma [K04402]
GADD45A (118723504): growth arrest and DNA damage-inducible protein GADD45 alpha isoform X1 [K04402]
GADD45B (118731305): growth arrest and DNA damage-inducible protein GADD45 beta [K04402]
TP53 (118726809): cellular tumor antigen p53 [K04451]
AKT2 (118702383): RAC-beta serine/threonine-protein kinase [K04456; EC 2.7.11.1]
AKT1 (118714856): RAC-alpha serine/threonine-protein kinase isoform X1 [K04456; EC 2.7.11.1]
AKT3 (118727672): RAC-gamma serine/threonine-protein kinase isoform X1 [K04456; EC 2.7.11.1]
CCND1 (118712764): G1/S-specific cyclin-D1 isoform X1 [K04503]
CAMK2A (118711092): calcium\/calmodulin-dependent protein kinase type II subunit alpha isoform X1 [K04515; EC 2.7.11.17]
CAMK2B (118717988): calcium\/calmodulin-dependent protein kinase type II subunit beta isoform X1 [K04515; EC 2.7.11.17]
CAMK2G (118718859): calcium\/calmodulin-dependent protein kinase type II subunit gamma isoform X1 [K04515; EC 2.7.11.17]
CAMK2D (118725898): calcium\/calmodulin-dependent protein kinase type II subunit delta isoform X1 [K04515; EC 2.7.11.17]
IGF1R (118704316): insulin-like growth factor 1 receptor [K05087; EC 2.7.10.1]
PDGFRB (118711223): platelet-derived growth factor receptor beta [K05089; EC 2.7.10.1]
IGF1 (118729152): insulin-like growth factor I isoform X1 [K05459]
PLCG2 (118720533): 1-phosphatidylinositol 4,5-bisphosphate phosphodiesterase gamma-2 isoform X1 [K05859; EC 3.1.4.11]
CAMK4 (118702878): calcium\/calmodulin-dependent protein kinase type IV [K05869; EC 2.7.11.17]
SHC1 (118721351): SHC-transforming protein 1 isoform X1 [K06279]
RB1 (118728588): retinoblastoma-associated protein isoform X1 [K06618]
E2F3 (118724618): transcription factor E2F3 isoform X1 [K06620]
CDKN1A (118705573): cyclin-dependent kinase inhibitor 1 [K06625]
MDM2 (118729242): E3 ubiquitin-protein ligase Mdm2 isoform X1 [K06643; EC 2.3.2.27]
MTOR (118732041): serine/threonine-protein kinase mTOR isoform X1 [K07203; EC 2.7.11.1]
KRAS (118730853): GTPase KRas isoform X1 [K07827]
NRAS (118727253): GTPase NRas [K07828]
TGFA (118717499): protransforming growth factor alpha [K08774]
CAMK1 (118715189): calcium\/calmodulin-dependent protein kinase type 1 isoform X1 [K08794; EC 2.7.11.17]
CAMK1G (118721333): calcium\/calmodulin-dependent protein kinase type 1G isoform X1 [K08794; EC 2.7.11.17]
CAMK1D (118727207): calcium\/calmodulin-dependent protein kinase type 1D isoform X1 [K08794; EC 2.7.11.17]
ARAF (118731760): serine/threonine-protein kinase A-Raf [K08845; EC 2.7.11.1]
E2F2 (118722322): transcription factor E2F2 isoform X1 [K09389]
DDB2 (118713534): DNA damage-binding protein 2 isoform X1 [K10140]
BAK1 (118705679): bcl-2 homologous antagonist/killer [K14021]
PDGFB (118730335): platelet-derived growth factor subunit B isoform X1 [K17386]
SHC2 (118711420): SHC-transforming protein 2 isoform X1 [K17447]
SHC3 (118708684): SHC-transforming protein 3 [K17448]
SHC4 (118721624): SHC-transforming protein 4 [K17449]
E2F1 (118707945): transcription factor E2F1 [K17454]
PRKCB (118731558): protein kinase C beta type isoform X1 [K19662; EC 2.7.11.13]
PRKCG (118719731): protein kinase C gamma type [K19663; EC 2.7.11.13]

Name of this pathway: Glioma - Pipistrellus kuhlii (Kuhl's pipistrelle)
KEGG pathway pkl05214
Class: Human Diseases > Cancer: specific types
